Pathway: Polycyclic aromatic hydrocarbon degradation - Rhodococcus rhodochrous
KEGG pathway rrt00624
Organism: Rhodococcus rhodochrous (Prokaryotes > Bacteria > Actinomycetota > Rhodococcus)
The steps and any description are KEGG's general ones. This genome's genes are matched to them by orthology.
Class: Metabolism > Xenobiotics biodegradation and metabolism

[Reactions]
* Phthalate => cis-4,5-Dihydroxycyclohexa-1(6),2-diene-1,2-dicarboxylate. Phthalate + Oxygen + NADH + H+ <=> cis-4,5-Dihydroxycyclohexa-1(6),2-diene-1,2-dicarboxylate + NAD+ (R03630, EC 1.14.12.7). Catalysed by phthalate 4,5-dioxygenase: kshA_3 (4535765_03823).
* 3,4-Dihydroxybenzoate => 3-Carboxy-cis,cis-muconate. 3,4-Dihydroxybenzoate + Oxygen <=> 3-Carboxy-cis,cis-muconate (R01631, EC 1.13.11.3). Catalysed by protocatechuate 3,4-dioxygenase, beta subunit: pcaH (4535765_01895).
